One subsystem of EMBL GEMs Sphingomonas changbaiensis NBRC 104936, a genome-scale metabolic model of Sphingomonas changbaiensis NBRC 104936: 11 reactions and 9 genes.
The model file names no subsystems; reactions are grouped by the subsystem or pathway that their identifiers have in BiGG, VMH, KEGG or MetaCyc, so a group may be only a fragment of its pathway.

reaction | equation | compartment | EC | gene rule | PMID
6-phosphogluconate dehydratase | 6-Phospho-D-gluconate => 2-Dehydro-3-deoxy-D-gluconate 6-phosphate + H2O | cytosol | 4.2.1.12 | WP_046347059.1 | -
2-dehydro-3-deoxy-phosphogluconate aldolase | 2-Dehydro-3-deoxy-D-gluconate 6-phosphate => Glyceraldehyde 3-phosphate + Pyruvate | cytosol | 4.1.2.55 | WP_046347944.1 | -
Transaldolase | Glyceraldehyde 3-phosphate + Sedoheptulose 7-phosphate <=> D-Erythrose 4-phosphate + D-Fructose 6-phosphate | cytosol | 2.2.1.2 | WP_046347006.1 | -
Sedoheptulose 1,7-bisphosphate D-glyceraldehyde-3-phosphate-lyase | Sedoheptulose 1,7-bisphosphate <=> Dihydroxyacetone phosphate + D-Erythrose 4-phosphate | cytosol | 4.1.2.13 | WP_046347817.1 | -
Transketolase | D-Erythrose 4-phosphate + D-Xylulose 5-phosphate <=> D-Fructose 6-phosphate + Glyceraldehyde 3-phosphate | cytosol | 2.2.1.1 | WP_046347821.1 | -
Transketolase | Alpha-D-Ribose 5-phosphate + D-Xylulose 5-phosphate <=> Glyceraldehyde 3-phosphate + Sedoheptulose 7-phosphate | cytosol | 2.2.1.1 | WP_046347821.1 | -
Glucose 6-phosphate dehydrogenase | D-Glucose 6-phosphate + NADP+ <=> 6-phospho-D-glucono-1,5-lactone + H+ + NADPH | cytosol | 1.1.1.49 | WP_046347060.1 | -
Glucose 6 phosphate isomerase | D-Glucose 6-phosphate <=> Beta D glucose 6 phosphate | cytosol | 5.3.1.9 | WP_084689405.1 | -
Beta-D-Glucose-6-phosphate NADP+ 1-oxoreductase | NADP+ + Beta D glucose 6 phosphate => 6-phospho-D-glucono-1,5-lactone + H+ + NADPH | cytosol | 1.1.1.49 | WP_046347060.1 | -
Ribose-5-phosphate isomerase | Alpha-D-Ribose 5-phosphate <=> D-Ribulose 5-phosphate | cytosol | 5.3.1.6 | WP_046347713.1 | -
Ribulose 5-phosphate 3-epimerase | D-Ribulose 5-phosphate <=> D-Xylulose 5-phosphate | cytosol | 5.1.3.1 | WP_046349064.1 | -

Subsystem: Pentose phosphate pathway